EMBL GEMs Schleiferia thermophila str Yellowstone: Fatty Acid Degradation
Organism: Schleiferia thermophila str Yellowstone
3 reactions and 4 genes.
The model file names no subsystems; reactions are grouped by the subsystem or pathway that their identifiers have in BiGG, VMH, KEGG or MetaCyc, so a group may be only a fragment of its pathway.

1. Acyl-CoA dehydrogenase (butanoyl-CoA), EC 1.3.99.2
   Crotonoyl-CoA + H+ + NADH => Butanoyl-CoA + NAD+  (cytosol)
   Genes: WP_037355912.1 or WP_037359895.1 or WP_084180120.1

2. Acyl-CoA dehydrogenase (hexanoyl-CoA), EC 1.3.1.44
   H+ + Trans-Hex-2-enoyl-CoA + NADH => Hexanoyl-CoA (n-C6:0CoA) + NAD+  (cytosol)
   Genes: WP_037359895.1 or WP_084180120.1

3. Fatty acid  CoA ligase  tetradecanoate
   ATP + CoA + Tetradecanoate (n-C14:0) => AMP + Diphosphate + Tetradecanoyl-CoA (n-C14:0CoA)  (cytosol)
   Genes: WP_037357800.1

Genes: WP_037355912.1, WP_037359895.1, WP_084180120.1, WP_037357800.1